Organism: Rattus norvegicus (translated from human by orthology)
Evidence: text mining, prediction, high-throughput screens or automatic expansion of pathway diagrams; not curated as such by hand

Text-mined or predicted regulation:
- Prdm14 regulates transcription of [this gene product] [PAZAR, DoRothEA confidence D; PMID 20953172]
- Transcription factors without a cited paper, each regulates transcription of [this gene product]: A0A8I5ZMQ8, A6KC47, E2f4, Esr1, Ets1, Fos, Foxa1, Hnf4a, Mitf, Tfap2c [PAZAR, DoRothEA confidence D]; A6HIJ2, Klf6, Kmt2a, Lef1, Mbd1, Satb1, Sox9, Terf2 [ReMap, DoRothEA confidence D]; A6IXY6 [ENCODE-proximal]; Tead2 [JASPAR, ReMap, DoRothEA confidence C]

Target: Vps37b
Identifier: D3ZU64